Organism: Quercus suber
Source: CorkoakCyc enzyme list, placed on PMN pathways by enzyme name (computationally predicted pathway/genome database)

Reaction steps:
1. L-serine <=> D-serine (EC 5.1.1.10, 5.1.1.18)
   enzyme: serine racemase, encoded by LOC112008105, LOC112010501, LOC112031330, LOC112031377

Genes (4): LOC112008105, LOC112010501, LOC112031330, LOC112031377

Pathway name: serine racemization

Identifier: PWY-8140
Pathway class: Other Amino Acid Biosynthesis
Evidence in the reference record: experimental
